One subsystem of AGORA2 Prevotella melaninogenica D18, a genome-scale metabolic model of Prevotella melaninogenica D18, version 2.01: 4 reactions and 7 genes.
Reactions are grouped by the subsystem they have in other AGORA2 strains.

1. Inositol-1, 4, 5-Trisphosphate 3-Kinase
   ATP + 1D-myo-inositol 1,4,5-trisphosphate(6-) => ADP + H+ + 1D-myo-inositol 1,3,4,5-tetrakisphosphate(8-)  (cytoplasm)
   Genes: WP_036886732.1 or HMPREF0660_RS10120
   MetaNetX MNXR101564

2. Myo-inositol-1-phosphate isomerase, EC 5.5.1.4
   1D-myo-inositol 1-phosphate(2-) <=> D-Glucose 6-phosphate  (cytoplasm)
   Genes: HMPREF0660_RS03645
   MetaNetX MNXR69445

3. myo-Inositol-hexakisphosphate 6-phosphohydrolase
   H2O + myo-inositol hexakisphosphate(12-) <=> myo-inositol 1,3,4,5,6-pentakisphosphate(10-) + phosphate  (cytoplasm)
   Genes: HMPREF0660_RS09150 or WP_004360856.1 or HMPREF0660_RS00150

4. ATP:1-phosphatidyl-1D-myo-inositol-4-phosphate 5-phosphotransferase
   ATP + 1-phosphatidyl-1D-myo-inositol 4-phosphate(3-) <=> ADP + H+ + phosphatidylinositol 4,5-bisphosphate  (cytoplasm)
   Genes: WP_036885771.1

Subsystem: Inositol phosphate metabolism